Terpenoid backbone biosynthesis in Erysipelatoclostridium ramosum ERR1203924
Subsystem of AGORA2 Erysipelatoclostridium ramosum ERR1203924, a genome-scale metabolic model of Erysipelatoclostridium ramosum ERR1203924, version 2.01. It holds 14 reactions and 9 genes.

1. 1-deoxy-D-xylulose 5-phosphate synthase, EC 4.1.3.37
   Glyceraldehyde 3-phosphate + H+ + Pyruvate → CO2 + 1-deoxy-D-xylulose 5-phosphate  (cytosol)
   Genes: ERR1203924.contigs.RAST.CDS.1459 or ERR1203924.contigs.RAST.CDS.1990
   MetaNetX MNXR55306

2. 1-deoxy-D-xylulose reductoisomerase, reversible, EC 1.1.1.267
   1-deoxy-D-xylulose 5-phosphate + H+ + NADPH ⇌ 2-C-methyl-D-erythritol 4-phosphate + NADP+  (cytosol)
   Genes: ERR1203924.contigs.RAST.CDS.1505
   MetaNetX MNXR1818

3. 2-C-methyl-D-erythritol 4-phosphate cytidylyltransferase, EC 2.7.7.60
   2-C-methyl-D-erythritol 4-phosphate + CTP + H+ → 4-(cytidine 5-diphospho)-2-C-methyl-D-erythritol + Diphosphate  (cytosol)
   Genes: ERR1203924.contigs.RAST.CDS.2576
   MetaNetX MNXR69431

4. 4-(cytidine 5-diphospho)-2-C-methyl-D-erythritol kinase, EC 2.7.1.148
   4-(cytidine 5-diphospho)-2-C-methyl-D-erythritol + ATP → 2-phospho-4-(cytidine 5-diphospho)-2-C-methyl-D-erythritol + ADP + H+  (cytosol)
   Genes: ERR1203924.contigs.RAST.CDS.1802
   MetaNetX MNXR1102

5. 2-C-methyl-D-erythritol 2,4-cyclodiphosphate synthase, EC 4.6.1.12
   2-phospho-4-(cytidine 5-diphospho)-2-C-methyl-D-erythritol → 2-C-methyl-D-erythritol 2,4-cyclodiphosphate + CMP  (cytosol)
   Genes: ERR1203924.contigs.RAST.CDS.2907
   MetaNetX MNXR3474

6. 2C-methyl-D-erythritol 2,4 cyclodiphosphate dehydratase, EC 1.17.7.1
   2-C-methyl-D-erythritol 2,4-cyclodiphosphate + NADH → 1-hydroxy-2-methyl-2-(E)-butenyl 4-diphosphate + H2O + NAD+  (cytosol)
   Genes: ERR1203924.contigs.RAST.CDS.3353
   MetaNetX MNXR55700

7. 1-hydroxy-2-methyl-2-(E)-butenyl 4-diphosphate reductase (dmpp), EC 1.17.1.2
   1-hydroxy-2-methyl-2-(E)-butenyl 4-diphosphate + H+ + NADH → Dimethylallyl diphosphate + H2O + NAD+  (cytosol)
   Genes: ERR1203924.contigs.RAST.CDS.3349
   MetaNetX MNXR68731

8. 4-hydroxy-3-methylbut-2-enyl diphosphate reductase (NADP), reversible, EC 1.17.1.2
   1-hydroxy-2-methyl-2-(E)-butenyl 4-diphosphate + H+ + NADPH ⇌ Dimethylallyl diphosphate + H2O + NADP+  (cytosol)
   Genes: ERR1203924.contigs.RAST.CDS.3349
   MetaNetX MNXR71767

9. 1-hydroxy-2-methyl-2-(E)-butenyl 4-diphosphate reductase (ipdp), EC 1.17.1.2
   1-hydroxy-2-methyl-2-(E)-butenyl 4-diphosphate + H+ + NADH → H2O + Isopentenyl diphosphate + NAD+  (cytosol)
   Genes: ERR1203924.contigs.RAST.CDS.3349
   MetaNetX MNXR55660

10. geranylgeranyltranstransferase, EC 2.5.1.81
   2-trans,6-trans,10-trans-geranylgeranyl diphosphate(3-) + Isopentenyl diphosphate → all-trans-Pentaprenyl diphosphate + Diphosphate  (cytosol)
   Genes: ERR1203924.contigs.RAST.CDS.2753
   MetaNetX MNXR71442

11. trans-pentaprenyltranstransferase, EC 2.5.1.90
   Isopentenyl diphosphate + all-trans-Pentaprenyl diphosphate → all-trans-Hexaprenyl diphosphate + Diphosphate  (cytosol)
   Genes: ERR1203924.contigs.RAST.CDS.2753
   MetaNetX MNXR74519

12. trans-hexaprenyltranstransferase, EC 2.5.1.30
   all-trans-Hexaprenyl diphosphate + Isopentenyl diphosphate → all-trans-Heptaprenyl diphosphate + Diphosphate  (cytosol)
   Genes: unknown gene and ERR1203924.contigs.RAST.CDS.2753
   MetaNetX MNXR69238

13. all-trans-Heptaprenyltransferase, EC 2.5.1.90
   all-trans-Heptaprenyl diphosphate + Isopentenyl diphosphate → all-trans-Octaprenyl diphosphate + Diphosphate  (cytosol)
   MetaNetX MNXR74518

14. isopentenyl-diphosphateNAD(P)+ oxidoreductase, EC 1.17.1.2
   1-hydroxy-2-methyl-2-(E)-butenyl 4-diphosphate + H+ + NADPH → H2O + Isopentenyl diphosphate + NADP+  (cytosol)
   Genes: ERR1203924.contigs.RAST.CDS.3349
   MetaNetX MNXR57060